Cytoskeleton organisation > microfilament network > actin polymerisation > Arp2/3 actin polymerization initiation complex > component Arp2
Oryza sativa Kitaake, MapMan bin assignment (PLAZA 5.0)

Identifier: 20.2.2.1.1
Parent bin: Cytoskeleton organisation > microfilament network > actin polymerisation > Arp2/3 actin polymerization initiation complex

Genes assigned to this bin (1):
- OsKitaake08g133000
